Organism: Coffea canephora
Source: MapMan bin assignment (PLAZA 5.0)

N-acetylglucosamine transferase complex (6):
Cc01_g05050 Cc01_g10730 Cc02_g25750 Cc06_g18470 Cc07_g11900 Cc09_g05360

N-acetylglucosaminyl-phosphatidylinositol de-N-acetylase (2):
Cc03_g07430, Cc05_g02560

Mannosyltransferase-I complex (2):
Cc07_g11450 Cc08_g03230

Mannosyltransferase-II (1):
Cc00_g18210

Mannosyltransferase-III (1):
Cc06_g14010

Phosphoethanolamine transferase-I (1):
Cc07_g02570

Phosphoethanolamine transferase-II (2):
Cc04_g05280 Cc04_g05650

Phosphodiesterase (1):
Cc03_g11340

MapMan bin: Protein modification > lipidation > glycophosphatidylinositol (GPI) anchor addition > GPI pre-assembly
Identifier: 18.3.4.1
Parent bin: Protein modification > lipidation > glycophosphatidylinositol (GPI) anchor addition
Child terms with annotated genes: Protein modification > lipidation > glycophosphatidylinositol (GPI) anchor addition > GPI pre-assembly > GPI N-acetylglucosamine transferase complex (6); Protein modification > lipidation > glycophosphatidylinositol (GPI) anchor addition > GPI pre-assembly > N-acetylglucosaminyl-phosphatidylinositol de-N-acetylase (PIG-L) (2); Protein modification > lipidation > glycophosphatidylinositol (GPI) anchor addition > GPI pre-assembly > mannosyltransferase-I complex (2); Protein modification > lipidation > glycophosphatidylinositol (GPI) anchor addition > GPI pre-assembly > mannosyltransferase-II (PIG-V) (1); Protein modification > lipidation > glycophosphatidylinositol (GPI) anchor addition > GPI pre-assembly > mannosyltransferase-III (PIG-B) (1); Protein modification > lipidation > glycophosphatidylinositol (GPI) anchor addition > GPI pre-assembly > phosphoethanolamine transferase-I (PIG-N) (1); Protein modification > lipidation > glycophosphatidylinositol (GPI) anchor addition > GPI pre-assembly > phosphoethanolamine transferase-II (PIG-F) (2); Protein modification > lipidation > glycophosphatidylinositol (GPI) anchor addition > GPI pre-assembly > phosphodiesterase (PIG-O) (1)
